Organism: Chryseobacterium hagamense. Proteins placed by automatic annotation (unreviewed entries).

Sub-pathway: (R)-pantoate from 3-methyl-2-oxobutanoate
Step 1 of 2: 3-methyl-2-oxobutanoate hydroxymethyltransferase (EC 2.1.2.11). Genes: panB (CHA01nite_15490, A0A511YKS3)
  (6R)-5,10-methylene-5,6,7,8-tetrahydrofolate + 3-methyl-2-oxobutanoate + H2O = 2-dehydropantoate + (6S)-5,6,7,8-tetrahydrofolate [RHEA:11824]

Sub-pathway: beta-alanine from L-aspartate
Step 1 of 1: aspartate 1-decarboxylase (EC 4.1.1.11). Genes: panD (CHA01nite_19730, A0A511YM03)
  L-aspartate + H(+) = beta-alanine + CO2 [RHEA:19497]

Sub-pathway: (R)-pantothenate from (R)-pantoate and beta-alanine
Step 1 of 1: pantoate--beta-alanine ligase (AMP-forming) (EC 6.3.2.1). Genes: panC (CHA01nite_22890, A0A511YMX4)
  (R)-pantoate + beta-alanine + ATP = (R)-pantothenate + AMP + diphosphate + H(+) [RHEA:10912]

Pathway: (R)-pantothenate biosynthesis (cofactor biosynthesis) in Chryseobacterium hagamense.
